A KEGG organism pathway
Organism: Paramecium tetraurelia (Eukaryotes > Protists > Alveolates > Ciliates)
The steps and any description are KEGG's general ones. This genome's genes are matched to them by orthology.

Interactions and regulation (reference wiring, genes placed by orthology)
- GSPATT00003129001 [PEX1]/GSPATT00004812001 [PEX1] is linked to GSPATT00038464001 [PEX6] (relation type not given).
- GSPATT00005900001 [PEX7] is linked to GSPATT00007554001 [PEX5]/GSPATT00015167001 [PEX5] (relation type not given).

Genes
- GSPATT00002308001: hypothetical protein [K13335]
- GSPATT00006756001: hypothetical protein [K13335]
- GSPATT00019075001: hypothetical protein [K13335]
- GSPATT00004619001: hypothetical protein [K13337]
- GSPATT00012641001: hypothetical protein [K05677; EC 7.6.2.4]
- (ALD),: member 3 [EC:7.6.2.4]
- GSPATT00013355001: hypothetical protein [K05677; EC 7.6.2.4]
- GSPATT00024858001: hypothetical protein [K05677; EC 7.6.2.4]
- GSPATT00029551001: hypothetical protein [K05677; EC 7.6.2.4]
- GSPATT00003129001: hypothetical protein [K13338; EC 3.6.4.-]
- GSPATT00004812001: hypothetical protein [K13338; EC 3.6.4.-]
- GSPATT00038464001: hypothetical protein [K13339; EC 3.6.4.-]
- GSPATT00005900001: hypothetical protein [K13341]
- GSPATT00007554001: hypothetical protein [K13342]
- GSPATT00015167001: hypothetical protein [K13342]
- GSPATT00015918001: hypothetical protein [K13344]
- GSPATT00004942001: hypothetical protein [K13345]
- GSPATT00000200001: hypothetical protein [K13346; EC 2.3.2.27]
- PTMB.299: Peroxisome assembly protein [K13346; EC 2.3.2.27]
- GSPATT00021509001: hypothetical protein [K13348]
- GSPATT00034118001: hypothetical protein [K13348]
- GSPATT00032066001: hypothetical protein [K13350]
- GSPATT00033688001: hypothetical protein [K13352]
- GSPATT00002427001: hypothetical protein [K13353]
- GSPATT00006878001: hypothetical protein [K13353]
- GSPATT00018042001: hypothetical protein [K13354]
- GSPATT00010458001: hypothetical protein [K12261; EC 4.1.2.63]
- GSPATT00002173001: hypothetical protein [K01796; EC 5.1.99.4]
- GSPATT00006632001: hypothetical protein [K01796; EC 5.1.99.4]
- GSPATT00006130001: hypothetical protein [K00477; EC 1.14.11.18]
- GSPATT00014604001: hypothetical protein [K00477; EC 1.14.11.18]
- GSPATT00022358001: hypothetical protein [K00477; EC 1.14.11.18]
- GSPATT00003865001: hypothetical protein [K00232; EC 1.3.3.6]
- GSPATT00006036001: hypothetical protein [K00232; EC 1.3.3.6]
- GSPATT00008108001: hypothetical protein [K00232; EC 1.3.3.6]
- GSPATT00008387001: hypothetical protein [K00232; EC 1.3.3.6]
- GSPATT00008491001: hypothetical protein [K00232; EC 1.3.3.6]
- GSPATT00009871001: hypothetical protein [K00232; EC 1.3.3.6]
- GSPATT00012079001: hypothetical protein [K00232; EC 1.3.3.6]
- GSPATT00012935001: hypothetical protein [K00232; EC 1.3.3.6]
- GSPATT00021734001: hypothetical protein [K00232; EC 1.3.3.6]
- GSPATT00023280001: hypothetical protein [K00232; EC 1.3.3.6]
- GSPATT00024907001: hypothetical protein [K00232; EC 1.3.3.6]
- GSPATT00026413001: hypothetical protein [K00232; EC 1.3.3.6]
- GSPATT00029604001: hypothetical protein [K00232; EC 1.3.3.6]
- GSPATT00030628001: hypothetical protein [K00232; EC 1.3.3.6]
- GSPATT00030730001: hypothetical protein [K00232; EC 1.3.3.6]
- GSPATT00034456001: hypothetical protein [K00232; EC 1.3.3.6]
- GSPATT00039368001: hypothetical protein [K00232; EC 1.3.3.6]
- GSPATT00007456001: hypothetical protein [K08764; EC 2.3.1.176]
- GSPATT00019162001: hypothetical protein [K08764; EC 2.3.1.176]
- GSPATT00023190001: hypothetical protein [K07513; EC 2.3.1.16]
- GSPATT00023999001: hypothetical protein [K07513; EC 2.3.1.16]
- GSPATT00039675001: hypothetical protein [K07513; EC 2.3.1.16]
- GSPATT00022482001: hypothetical protein [K13237; EC 1.3.1.124]
- GSPATT00036343001: hypothetical protein [K13237; EC 1.3.1.124]
- GSPATT00020024001: hypothetical protein [K12663; EC 5.3.3.21]
- GSPATT00037313001: hypothetical protein [K12663; EC 5.3.3.21]
- GSPATT00000791001: hypothetical protein [K01897; EC 6.2.1.3]
- GSPATT00005296001: hypothetical protein [K01897; EC 6.2.1.3]
- GSPATT00008458001: hypothetical protein [K01897; EC 6.2.1.3]
- GSPATT00009128001: hypothetical protein [K01897; EC 6.2.1.3]
- GSPATT00012381001: hypothetical protein [K01897; EC 6.2.1.3]
- GSPATT00012964001: hypothetical protein [K01897; EC 6.2.1.3]
- GSPATT00015769001: hypothetical protein [K01897; EC 6.2.1.3]
- GSPATT00018093001: hypothetical protein [K01897; EC 6.2.1.3]
- GSPATT00015150001: hypothetical protein [K13239; EC 5.3.3.8]
- GSPATT00037185001: hypothetical protein [K13239; EC 5.3.3.8]
- GSPATT00011146001: hypothetical protein [K00649; EC 2.3.1.42]
- GSPATT00008502001: hypothetical protein [K00803; EC 2.5.1.26]
- GSPATT00012924001: hypothetical protein [K00803; EC 2.5.1.26]
- GSPATT00027743001: hypothetical protein [K00803; EC 2.5.1.26]
- GSPATT00006357001: hypothetical protein [K13356; EC 1.2.1.84]
- GSPATT00011144001: hypothetical protein [K13356; EC 1.2.1.84]
- GSPATT00011528001: hypothetical protein [K13356; EC 1.2.1.84]
- GSPATT00015961001: hypothetical protein [K13356; EC 1.2.1.84]
- GSPATT00037955001: hypothetical protein [K13356; EC 1.2.1.84]
- GSPATT00000330001: hypothetical protein [K00869; EC 2.7.1.36]
- GSPATT00003653001: hypothetical protein [K00869; EC 2.7.1.36]
- PTMB.192: Mevalonate kinase [K00869; EC 2.7.1.36]
- GSPATT00005218001: hypothetical protein [K00031; EC 1.1.1.42]
- GSPATT00009194001: hypothetical protein [K00031; EC 1.1.1.42]
- GSPATT00020509001: hypothetical protein [K00031; EC 1.1.1.42]
- GSPATT00022820001: hypothetical protein [K00031; EC 1.1.1.42]
- GSPATT00027349001: hypothetical protein [K00031; EC 1.1.1.42]
- GSPATT00029781001: hypothetical protein [K00031; EC 1.1.1.42]
- GSPATT00029666001: hypothetical protein [K01640; EC 4.1.3.4]
- GSPATT00017760001: hypothetical protein [K11517; EC 1.1.3.15]
- GSPATT00017256001: hypothetical protein [K03781; EC 1.11.1.6]
- GSPATT00019458001: hypothetical protein [K03781; EC 1.11.1.6]
- GSPATT00013429001: hypothetical protein [K04565; EC 1.15.1.1]
- GSPATT00018877001: hypothetical protein [K04565; EC 1.15.1.1]
- GSPATT00026872001: hypothetical protein [K04564; EC 1.15.1.1]
- GSPATT00028747001: hypothetical protein [K04564; EC 1.15.1.1]
- GSPATT00018029001: hypothetical protein [K11147; EC 1.1.-.-]
- GSPATT00023912001: hypothetical protein [K13352]

Name of this pathway: Peroxisome - Paramecium tetraurelia
KEGG pathway ptm04146
Class: Cellular Processes > Transport and catabolism

Peroxisomes are essential organelles that play a key role in redox signalling and lipid homeostasis. They contribute to many crucial metabolic processes such as fatty acid oxidation, biosynthesis of ether lipids and free radical detoxification. The biogenesis of peroxisomes starts with the early peroxins PEX3, PEX16 and PEX19 and proceeds via several steps. The import of membrane proteins into peroxisomes needs PEX19 for recognition, targeting and insertion via docking at PEX3. Matrix proteins in the cytosol are recognized by peroxisomal targeting signals (PTS) and transported to the docking complex at the peroxisomal membrane. Peroxisomes' deficiencies lead to severe and often fatal inherited peroxisomal disorders (PD). PDs are usually classified in two groups. The first group is disorders of peroxisome biogenesis which include Zellweger syndrome, and the second group is single peroxisomal enzyme deficiencies.

Related pathways
- Fatty acid degradation; Purine metabolism; Glycerophospholipid metabolism; Ether lipid metabolism; Terpenoid backbone biosynthesis
